Biosynthesis of various plant secondary metabolites - Alysiella filiformis
KEGG pathway aff00999
Organism: Alysiella filiformis (Prokaryotes > Bacteria > Betaproteobacteria > Alysiella)
Genes are placed on KEGG's reference pathway by orthology. The organism may not use every step.
Class: Metabolism > Biosynthesis of other secondary metabolites

## Reactions
  L-Methionine => S-Adenosyl-L-methionine. Orthophosphate + Diphosphate + S-Adenosyl-L-methionine <=> ATP + L-Methionine + H2O (R00177, EC 2.5.1.6). Catalysed by S-adenosylmethionine synthetase: H3L97_06410.
  3-Dehydroshikimate => 3,5-Dehydroshikimate. 3-Dehydroshikimate + NADP+ <=> 3,5-Dehydroshikimate + NADPH + H+ (R12885, EC 1.1.1.25). Catalysed by shikimate dehydrogenase: aroE (H3L97_10735).
